Glycolysis in Myripristis murdjan

Class: Carbohydrate degradation. Proteins placed by automatic annotation (unreviewed entries).

Sub-pathway: D-glyceraldehyde 3-phosphate and glycerone phosphate from D-glucose
Step 1 of 4: hexokinase (EC 2.7.1.1); glucokinase (EC 2.7.1.2). Genes: LOC115371373 (A0A667YJG7), LOC115368431 (A0A668ABE0), hk1 (A0A668AKW8), LOC115356965 (A0A668AKZ4)
  D-glucose + ATP = D-glucose 6-phosphate + ADP + H(+) [RHEA:17825]
  a D-hexose + ATP = a D-hexose 6-phosphate + ADP + H(+) [RHEA:22740]
Step 1 of 4: hexokinase (EC 2.7.1.1); glucokinase (EC 2.7.1.2). Genes: hk2 (A0A668AAL9), LOC115356965 (A0A668AKX9), hk1 (A0A668AXM0)
  D-glucose + ATP = D-glucose 6-phosphate + ADP + H(+) [RHEA:17825]
  a D-hexose + ATP = a D-hexose 6-phosphate + ADP + H(+) [RHEA:22740]
  D-fructose + ATP = D-fructose 6-phosphate + ADP + H(+) [RHEA:16125]
Step 1 of 4: hexokinase (EC 2.7.1.1); glucokinase (EC 2.7.1.2); mannokinase (EC 2.7.1.7). Genes: gck (A0A667ZGH2)
  D-glucose + ATP = D-glucose 6-phosphate + ADP + H(+) [RHEA:17825]
  a D-hexose + ATP = a D-hexose 6-phosphate + ADP + H(+) [RHEA:22740]
  D-fructose + ATP = D-fructose 6-phosphate + ADP + H(+) [RHEA:16125]
  D-mannose + ATP = D-mannose 6-phosphate + ADP + H(+) [RHEA:11028]
Step 2 of 4: glucose-6-phosphate isomerase (EC 5.3.1.9). Genes: gpia (A0A667ZHI1), gpib (A0A668ABF0)
  alpha-D-glucose 6-phosphate = beta-D-fructose 6-phosphate [RHEA:11816]
Step 3 of 4: 6-phosphofructokinase (EC 2.7.1.11). Genes: pfkla (A0A667XY95), LOC115362527 (A0A667ZBT8), pfkp (A0A668AAE4), pfkmb (A0A668ACD3), pfkpa (A0A668AI85)
  beta-D-fructose 6-phosphate + ATP = beta-D-fructose 1,6-bisphosphate + ADP + H(+) [RHEA:16109]
Step 4 of 4: fructose-bisphosphate aldolase (EC 4.1.2.13). Genes: aldob (A0A667WLP7), aldoab (A0A667X2C2), aldocb (A0A667XHN5), aldoca (A0A667YHL2), ALDOA (A0A667YJ55)
  beta-D-fructose 1,6-bisphosphate = D-glyceraldehyde 3-phosphate + dihydroxyacetone phosphate [RHEA:14729]

Sub-pathway: D-glyceraldehyde 3-phosphate from glycerone phosphate
Step 1 of 1: triose-phosphate isomerase (EC 5.3.1.1); methylglyoxal synthase (EC 4.2.3.3). Genes: tpi1a (A0A667XE25), tpi1b (A0A667YFS6)
  D-glyceraldehyde 3-phosphate = dihydroxyacetone phosphate [RHEA:18585]
  dihydroxyacetone phosphate = methylglyoxal + phosphate [RHEA:17937]

Sub-pathway: pyruvate from D-glyceraldehyde 3-phosphate
Step 1 of 5: glyceraldehyde-3-phosphate dehydrogenase (phosphorylating) (EC 1.2.1.12); glyceraldehyde-3-phosphate dehydrogenase (NAD(P)(+)) (phosphorylating) (EC 1.2.1.59). Genes: gapdhs (A0A667XKN6)
  D-glyceraldehyde 3-phosphate + phosphate + NAD(+) = (2R)-3-phospho-glyceroyl phosphate + NADH + H(+) [RHEA:10300]
Step 1 of 5: glyceraldehyde-3-phosphate dehydrogenase (phosphorylating) (EC 1.2.1.12); glyceraldehyde-3-phosphate dehydrogenase (NAD(P)(+)) (phosphorylating) (EC 1.2.1.59). Genes: gapdh (A0A667WPI5), GAPDH (A0A668AD09)
  D-glyceraldehyde 3-phosphate + phosphate + NAD(+) = (2R)-3-phospho-glyceroyl phosphate + NADH + H(+) [RHEA:10300]
  S-nitroso-L-cysteinyl-[GAPDH] + L-cysteinyl-[protein] = L-cysteinyl-[GAPDH] + S-nitroso-L-cysteinyl-[protein] [RHEA:66684]
Step 2 of 5: phosphoglycerate kinase (EC 2.7.2.3). Genes: pgk1 (A0A667Z0V8)
  (2R)-3-phosphoglycerate + ATP = (2R)-3-phospho-glyceroyl phosphate + ADP [RHEA:14801]
Step 4 of 5: phosphopyruvate hydratase (EC 4.2.1.11). Genes: eno1a (A0A667WA54), eno3 (A0A667ZEK0), eno4 (A0A668AMN4)
  (2R)-2-phosphoglycerate = phosphoenolpyruvate + H2O [RHEA:10164]
Step 5 of 5: pyruvate kinase (EC 2.7.1.40). Genes: LOC115361267 (A0A667WJU8), pklr (A0A667XF74), pkma (A0A668AI25)
  pyruvate + ATP = phosphoenolpyruvate + ADP + H(+) [RHEA:18157]

Not placed at a step:
Other members. Genes: eno1b (A0A667X0B9), LOC115368298 (A0A667XH04), ENO2 (A0A667YC42)
